Organism: Triticum aestivum
Source: MapMan bin assignment (PLAZA 5.0)

Genes assigned to this bin (9):
- TraesCS2B03G0237100
- LOC123187341 (probable protein phosphatase 2C 32)
- LOC123094534 (probable protein phosphatase 2C 74)
- LOC123082217 (probable protein phosphatase 2C 74)
- LOC123097774 (probable protein phosphatase 2C 32)
- LOC123051395 (probable protein phosphatase 2C 32)
- LOC123092450 (probable protein phosphatase 2C 32)
- LOC123099618 (probable protein phosphatase 2C 74)
- LOC123085578 (probable protein phosphatase 2C 32)

MapMan bin: Protein modification > phosphorylation > protein serine/threonine phosphatase superfamily > PPM/PP2C Mn/Mg-dependent phosphatase families > clade B phosphatase
Identifier: 18.4.25.2.2
Parent bin: Protein modification > phosphorylation > protein serine/threonine phosphatase superfamily > PPM/PP2C Mn/Mg-dependent phosphatase families
